A KEGG organism pathway
Organism: Sinorhizobium terangae (Prokaryotes > Bacteria > Alphaproteobacteria > Sinorhizobium)
Derived from the reference map by orthology, which does not show that the pathway is active here.

## Reaction sequence 1
(1) Pyruvate + Thiamin diphosphate => 2-(alpha-Hydroxyethyl)thiamine diphosphate. Pyruvate + Thiamin diphosphate <=> 2-(alpha-Hydroxyethyl)thiamine diphosphate + CO2 (R00014, EC 1.2.4.1). Catalysed by pyruvate dehydrogenase E1 component subunit alpha: pdhA (QA637_05440); pyruvate dehydrogenase E1 component subunit beta: QA637_05445.
(2) 2-(alpha-Hydroxyethyl)thiamine diphosphate + Enzyme N6-(lipoyl)lysine <=> [Dihydrolipoyllysine-residue acetyltransferase] S-acetyldihydrolipoyllysine + Thiamin diphosphate (R03270, EC 1.2.4.1). Catalysed by pyruvate dehydrogenase E1 component subunit alpha: pdhA; pyruvate dehydrogenase E1 component subunit beta: QA637_05445.
(3) [Dihydrolipoyllysine-residue acetyltransferase] S-acetyldihydrolipoyllysine => Acetyl-CoA + Enzyme N6-(dihydrolipoyl)lysine. Acetyl-CoA + Enzyme N6-(dihydrolipoyl)lysine <=> CoA + [Dihydrolipoyllysine-residue acetyltransferase] S-acetyldihydrolipoyllysine (R02569, EC 2.3.1.12). Catalysed by pyruvate dehydrogenase E2 component (dihydrolipoyllysine-residue acetyltransferase): QA637_05450.
  Alternative to steps 1-3: Pyruvate => Acetyl-CoA. Pyruvate + CoA + NAD+ <=> Acetyl-CoA + CO2 + NADH + H+ (R00209, EC 1.2.1.104). Catalysed by pyruvate dehydrogenase E1 component subunit alpha: pdhA; pyruvate dehydrogenase E1 component subunit beta: QA637_05445; dihydrolipoyl dehydrogenase: lpdA (QA637_05465), lpdA (QA637_14870), lpdA (QA637_15495); pyruvate dehydrogenase E2 component (dihydrolipoyllysine-residue acetyltransferase): QA637_05450.
(4) Enzyme N6-(dihydrolipoyl)lysine <=> Enzyme N6-(lipoyl)lysine. Enzyme N6-(dihydrolipoyl)lysine + NAD+ <=> Enzyme N6-(lipoyl)lysine + NADH + H+ (R07618, EC 1.8.1.4). Catalysed by dihydrolipoyl dehydrogenase: lpdA.

## Reaction sequence 2
(1) Octanoyl-[acp] => [Lipoyl-carrier protein E2]-N6-octanoyl-L-lysine. Octanoyl-[acp] + Lipoyl-carrier protein E2 <=> [Lipoyl-carrier protein E2]-N6-octanoyl-L-lysine + Acyl-carrier protein (R12427, EC 2.3.1.181). Catalysed by lipoyl(octanoyl) transferase: lipB (QA637_05165).
(2) [Lipoyl-carrier protein E2]-N6-octanoyl-L-lysine => Enzyme N6-(dihydrolipoyl)lysine. [Lipoyl-carrier protein E2]-N6-octanoyl-L-lysine + [Fe-S] cluster scaffold protein carrying a [4Fe-4S]2+ cluster + 2 S-Adenosyl-L-methionine + 2 Reduced [2Fe-2S] ferredoxin + 8 H+ <=> Enzyme N6-(dihydrolipoyl)lysine + [Fe-S] cluster scaffold protein + 2 Hydrogen sulfide + 4 Fe2+ + 2 L-Methionine + 2 5'-Deoxyadenosine + 2 Oxidized [2Fe-2S] ferredoxin (R12423, EC 2.8.1.8). Catalysed by lipoyl synthase: lipA (QA637_05475).
(3) From the substrate of step 1: Octanoyl-[acp] => [Glycine cleavage system H]-N6-octanoyl-L-lysine. Octanoyl-[acp] + Glycine cleavage system H <=> [Glycine cleavage system H]-N6-octanoyl-L-lysine + Acyl-carrier protein (R12428, EC 2.3.1.181). Catalysed by lipoyl(octanoyl) transferase: lipB.
(4) [Glycine cleavage system H]-N6-octanoyl-L-lysine => Dihydrolipoylprotein. [Glycine cleavage system H]-N6-octanoyl-L-lysine + [Fe-S] cluster scaffold protein carrying a [4Fe-4S]2+ cluster + 2 S-Adenosyl-L-methionine + 2 Reduced [2Fe-2S] ferredoxin + 8 H+ <=> Dihydrolipoylprotein + [Fe-S] cluster scaffold protein + 2 Hydrogen sulfide + 4 Fe2+ + 2 L-Methionine + 2 5'-Deoxyadenosine + 2 Oxidized [2Fe-2S] ferredoxin (R12424, EC 2.8.1.8). Catalysed by lipoyl synthase: lipA.

## Reaction sequence 3
(1) Glycine + Lipoylprotein <=> [Protein]-S8-aminomethyldihydrolipoyllysine + CO2 (R03425, EC 1.4.4.2). Catalysed by glycine cleavage system P protein (glycine dehydrogenase): gcvP (QA637_07245).
(2) [Protein]-S8-aminomethyldihydrolipoyllysine + Tetrahydrofolate <=> Dihydrolipoylprotein + 5,10-Methylenetetrahydrofolate + Ammonia (R04125, EC 2.1.2.10). Catalysed by glycine cleavage system T protein (aminomethyltransferase): gcvT (QA637_07235).
(3) Dihydrolipoylprotein <=> Lipoylprotein. Dihydrolipoylprotein + NAD+ <=> Lipoylprotein + NADH + H+ (R03815, EC 1.8.1.4). Catalysed by dihydrolipoyl dehydrogenase: lpdA.
(4) From the substrate of step 2: Glycine + Tetrahydrofolate => Ammonia + 5,10-Methylenetetrahydrofolate. Glycine + Tetrahydrofolate + NAD+ <=> 5,10-Methylenetetrahydrofolate + Ammonia + CO2 + NADH + H+ (R01221, EC 1.4.1.27). Catalysed by glycine cleavage system P protein (glycine dehydrogenase): gcvP; dihydrolipoyl dehydrogenase: lpdA; glycine cleavage system T protein (aminomethyltransferase): gcvT; glycine cleavage system H protein: gcvH (QA637_07240).

## Further reactions
  Links Enzyme N6-(dihydrolipoyl)lysine + 2-Methylpropanoyl-CoA and [Dihydrolipoyllysine-residue (2-methylpropanoyl)transferase] S-(2-methylpropanoyl)dihydrolipoyllysine. 2-Methylpropanoyl-CoA + Enzyme N6-(dihydrolipoyl)lysine <=> CoA + [Dihydrolipoyllysine-residue (2-methylpropanoyl)transferase] S-(2-methylpropanoyl)dihydrolipoyllysine (R02662, EC 2.3.1.168). Catalysed by 2-oxoisovalerate dehydrogenase E2 component (dihydrolipoyl transacylase): QA637_14865.
  Links Enzyme N6-(dihydrolipoyl)lysine + (S)-2-Methylbutanoyl-CoA and [Dihydrolipoyllysine-residue (2-methylpropanoyl)transferase] S-(2-methylbutanoyl)dihydrolipoyllysine. (S)-2-Methylbutanoyl-CoA + Enzyme N6-(dihydrolipoyl)lysine <=> CoA + [Dihydrolipoyllysine-residue (2-methylpropanoyl)transferase] S-(2-methylbutanoyl)dihydrolipoyllysine (R03174, EC 2.3.1.168). Catalysed by 2-oxoisovalerate dehydrogenase E2 component (dihydrolipoyl transacylase): QA637_14865.
  Links Enzyme N6-(dihydrolipoyl)lysine + 3-Methylbutanoyl-CoA and [Dihydrolipoyllysine-residue (2-methylpropanoyl)transferase] S-(3-methylbutanoyl)dihydrolipoyllysine. 3-Methylbutanoyl-CoA + Enzyme N6-(dihydrolipoyl)lysine <=> CoA + [Dihydrolipoyllysine-residue (2-methylpropanoyl)transferase] S-(3-methylbutanoyl)dihydrolipoyllysine (R04097, EC 2.3.1.168). Catalysed by 2-oxoisovalerate dehydrogenase E2 component (dihydrolipoyl transacylase): QA637_14865.
  2-Oxoglutarate + Thiamin diphosphate => 3-Carboxy-1-hydroxypropyl-ThPP. 2-Oxoglutarate + Thiamin diphosphate <=> 3-Carboxy-1-hydroxypropyl-ThPP + CO2 (R00621, EC 1.2.4.2). Catalysed by 2-oxoglutarate dehydrogenase E1 component: QA637_15530.
  3-Carboxy-1-hydroxypropyl-ThPP + Enzyme N6-(lipoyl)lysine <=> [Dihydrolipoyllysine-residue succinyltransferase] S-succinyldihydrolipoyllysine + Thiamin diphosphate (R03316, EC 1.2.4.2). Catalysed by 2-oxoglutarate dehydrogenase E1 component: QA637_15530.
  Links Thiamin diphosphate + 3-Methyl-2-oxobutanoic acid and 2-Methyl-1-hydroxypropyl-ThPP. 3-Methyl-2-oxobutanoic acid + Thiamin diphosphate <=> 2-Methyl-1-hydroxypropyl-ThPP + CO2 (R07599, EC 1.2.4.4). Catalysed by 2-oxoisovalerate dehydrogenase E1 component subunit alpha: QA637_14855; 2-oxoisovalerate dehydrogenase E1 component subunit beta: QA637_14860.
  Links 2-Methyl-1-hydroxypropyl-ThPP + Enzyme N6-(lipoyl)lysine and Thiamin diphosphate + [Dihydrolipoyllysine-residue (2-methylpropanoyl)transferase] S-(2-methylpropanoyl)dihydrolipoyllysine. 2-Methyl-1-hydroxypropyl-ThPP + Enzyme N6-(lipoyl)lysine <=> [Dihydrolipoyllysine-residue (2-methylpropanoyl)transferase] S-(2-methylpropanoyl)dihydrolipoyllysine + Thiamin diphosphate (R07600, EC 1.2.4.4). Catalysed by 2-oxoisovalerate dehydrogenase E1 component subunit alpha: QA637_14855; 2-oxoisovalerate dehydrogenase E1 component subunit beta: QA637_14860.
  Links Thiamin diphosphate + 4-Methyl-2-oxopentanoate and 3-Methyl-1-hydroxybutyl-ThPP. 4-Methyl-2-oxopentanoate + Thiamin diphosphate <=> 3-Methyl-1-hydroxybutyl-ThPP + CO2 (R07601, EC 1.2.4.4). Catalysed by 2-oxoisovalerate dehydrogenase E1 component subunit alpha: QA637_14855; 2-oxoisovalerate dehydrogenase E1 component subunit beta: QA637_14860.
  Links 3-Methyl-1-hydroxybutyl-ThPP + Enzyme N6-(lipoyl)lysine and Thiamin diphosphate + [Dihydrolipoyllysine-residue (2-methylpropanoyl)transferase] S-(3-methylbutanoyl)dihydrolipoyllysine. 3-Methyl-1-hydroxybutyl-ThPP + Enzyme N6-(lipoyl)lysine <=> [Dihydrolipoyllysine-residue (2-methylpropanoyl)transferase] S-(3-methylbutanoyl)dihydrolipoyllysine + Thiamin diphosphate (R07602, EC 1.2.4.4). Catalysed by 2-oxoisovalerate dehydrogenase E1 component subunit alpha: QA637_14855; 2-oxoisovalerate dehydrogenase E1 component subunit beta: QA637_14860.
  Links Thiamin diphosphate + (S)-3-Methyl-2-oxopentanoic acid and 2-Methyl-1-hydroxybutyl-ThPP. (S)-3-Methyl-2-oxopentanoic acid + Thiamin diphosphate <=> 2-Methyl-1-hydroxybutyl-ThPP + CO2 (R07603, EC 1.2.4.4). Catalysed by 2-oxoisovalerate dehydrogenase E1 component subunit alpha: QA637_14855; 2-oxoisovalerate dehydrogenase E1 component subunit beta: QA637_14860.
  Links 2-Methyl-1-hydroxybutyl-ThPP + Enzyme N6-(lipoyl)lysine and Thiamin diphosphate + [Dihydrolipoyllysine-residue (2-methylpropanoyl)transferase] S-(2-methylbutanoyl)dihydrolipoyllysine. 2-Methyl-1-hydroxybutyl-ThPP + Enzyme N6-(lipoyl)lysine <=> [Dihydrolipoyllysine-residue (2-methylpropanoyl)transferase] S-(2-methylbutanoyl)dihydrolipoyllysine + Thiamin diphosphate (R07604, EC 1.2.4.4). Catalysed by 2-oxoisovalerate dehydrogenase E1 component subunit alpha: QA637_14855; 2-oxoisovalerate dehydrogenase E1 component subunit beta: QA637_14860.
  [Dihydrolipoyllysine-residue succinyltransferase] S-glutaryldihydrolipoyllysine => Enzyme N6-(dihydrolipoyl)lysine + Glutaryl-CoA. Glutaryl-CoA + Enzyme N6-(dihydrolipoyl)lysine <=> CoA + [Dihydrolipoyllysine-residue succinyltransferase] S-glutaryldihydrolipoyllysine (R02571, EC 2.3.1.61). Catalysed by 2-oxoglutarate dehydrogenase E2 component (dihydrolipoamide succinyltransferase): odhB (QA637_15525).
  [Dihydrolipoyllysine-residue succinyltransferase] S-succinyldihydrolipoyllysine => Succinyl-CoA + Enzyme N6-(dihydrolipoyl)lysine. Succinyl-CoA + Enzyme N6-(dihydrolipoyl)lysine <=> CoA + [Dihydrolipoyllysine-residue succinyltransferase] S-succinyldihydrolipoyllysine (R02570, EC 2.3.1.61). Catalysed by 2-oxoglutarate dehydrogenase E2 component (dihydrolipoamide succinyltransferase): odhB.

This pathway is Lipoic acid metabolism - Sinorhizobium terangae.
KEGG pathway steg00785
Class: Metabolism > Metabolism of cofactors and vitamins

## Modules complete in this genome
  Glycine cleavage system (M00621)
  Pyruvate oxidation, pyruvate => acetyl-CoA (M00307)
  Lipoic acid biosynthesis, plants and bacteria, octanoyl-ACP => dihydrolipoyl-E2/H (M00881)
